One carbon pool by folate - Allomicrovenator marinus
KEGG pathway bbae00670
Organism: Allomicrovenator marinus (Prokaryotes > Bacteria > Deltaproteobacteria > Allomicrovenator)
The steps and any description are KEGG's general ones. This genome's genes are matched to them by orthology.
Class: Metabolism > Metabolism of cofactors and vitamins

## Methionine degradation (module M00035, complete in this genome)
1. L-Methionine => S-Adenosyl-L-methionine. Orthophosphate + Diphosphate + S-Adenosyl-L-methionine <=> ATP + L-Methionine + H2O (R00177, EC 2.5.1.6). Catalysed by S-adenosylmethionine synthetase: FRD01_10835.
2. S-Adenosyl-L-methionine => S-Adenosyl-L-homocysteine. S-Adenosyl-L-methionine + DNA cytosine <=> S-Adenosyl-L-homocysteine + 5-Methylcytosine in DNA (R04858, EC 2.1.1.37). Catalysed by DNA (cytosine-5)-methyltransferase 1: FRD01_05250, dcm (FRD01_13270).
3. S-Adenosyl-L-homocysteine => L-Homocysteine. S-Adenosyl-L-homocysteine + H2O <=> Adenosine + L-Homocysteine (R00192, EC 3.13.2.1). Catalysed by adenosylhomocysteinase: FRD01_13740.
4. L-Serine + L-Homocysteine => L-Cystathionine. L-Serine + L-Homocysteine <=> L-Cystathionine + H2O (R01290, EC 4.2.1.22). Catalysed by cystathionine beta-synthase: FRD01_05665, FRD01_18290.

## C1-unit interconversion, prokaryotes (module M00140, partly present)
1. Tetrahydrofolate <=> 5,10-Methylenetetrahydrofolate. 5,10-Methylenetetrahydrofolate + Glycine + H2O <=> Tetrahydrofolate + L-Serine (R00945, EC 2.1.2.1). Catalysed by glycine hydroxymethyltransferase: FRD01_01095.
2. 5,10-Methylenetetrahydrofolate <=> 5,10-Methenyltetrahydrofolate. 5,10-Methylenetetrahydrofolate + NADP+ <=> 5,10-Methenyltetrahydrofolate + NADPH (R01220, EC 1.5.1.5). Catalysed by methylenetetrahydrofolate dehydrogenase (NADP+) / methenyltetrahydrofolate cyclohydrolase: FRD01_03100.
3. 5,10-Methenyltetrahydrofolate <=> 10-Formyltetrahydrofolate. 5,10-Methenyltetrahydrofolate + H2O <=> 10-Formyltetrahydrofolate + H+ (R01655, EC 3.5.4.9). Catalysed by methylenetetrahydrofolate dehydrogenase (NADP+) / methenyltetrahydrofolate cyclohydrolase: FRD01_03100.
4. 10-Formyltetrahydrofolate <=> Tetrahydrofolate. Reaction R00943. No gene is listed for this step.

## Further reactions
* L-Cystathionine => L-Cysteine. L-Cystathionine + H2O <=> L-Cysteine + Ammonia + 2-Oxobutanoate (R01001, EC 4.4.1.1). Catalysed by cystathionine gamma-lyase: FRD01_21680.
* 5-Methyltetrahydrofolate <=> Tetrahydrofolate. 5-Methyltetrahydrofolate + L-Homocysteine <=> Tetrahydrofolate + L-Methionine (R00946, EC 2.1.1.13). Catalysed by 5-methyltetrahydrofolate--homocysteine methyltransferase: metH (FRD01_17875); methionine synthase / methylenetetrahydrofolate reductase (NADH): FRD01_07740.
* Tetrahydrofolate <=> 5,10-Methylenetetrahydrofolate. [Protein]-S8-aminomethyldihydrolipoyllysine + Tetrahydrofolate <=> Dihydrolipoylprotein + 5,10-Methylenetetrahydrofolate + Ammonia (R04125, EC 2.1.2.10). Catalysed by glycine cleavage system T protein (aminomethyltransferase): gcvT (FRD01_03095).
* 5,10-Methylenetetrahydrofolate <=> Dihydrofolate. dUMP + 5,10-Methylenetetrahydrofolate <=> Dihydrofolate + dTMP (R02101, EC 2.1.1.45). Catalysed by thymidylate synthase: FRD01_20785.
* Dihydrofolate <=> Tetrahydrofolate. Tetrahydrofolate + NAD+ <=> Dihydrofolate + NADH + H+ (R00936, EC 1.5.1.3). Catalysed by dihydrofolate reductase: FRD01_20780.
* Dihydrofolate <=> Tetrahydrofolate. Tetrahydrofolate + NADP+ <=> Dihydrofolate + NADPH + H+ (R00939, EC 1.5.1.3). Catalysed by dihydrofolate reductase: FRD01_20780.
* 5,10-Methylenetetrahydrofolate => 5-Methyltetrahydrofolate. 5-Methyltetrahydrofolate + NAD+ <=> 5,10-Methylenetetrahydrofolate + NADH + H+ (R07168, EC 1.5.1.54). Catalysed by methionine synthase / methylenetetrahydrofolate reductase (NADH): FRD01_07740.
* 5,10-Methenyltetrahydrofolate => Folinic acid. Folinic acid <=> 5,10-Methenyltetrahydrofolate + H2O (R02300, EC 2.1.2.10). Catalysed by glycine cleavage system T protein (aminomethyltransferase): gcvT.
* Folinic acid => 5,10-Methenyltetrahydrofolate. ATP + Folinic acid + H+ <=> ADP + Orthophosphate + 5,10-Methenyltetrahydrofolate (R02301, EC 6.3.3.2). Catalysed by 5-formyltetrahydrofolate cyclo-ligase: FRD01_20600.
* 5,10-Methenyltetrahydrofolate => Tetrahydrofolate. 5'-Phosphoribosylglycinamide + 5,10-Methenyltetrahydrofolate + H2O <=> 5'-Phosphoribosyl-N-formylglycinamide + Tetrahydrofolate (R04326, EC 2.1.2.2). Catalysed by phosphoribosylglycinamide formyltransferase 1: FRD01_08025.
* 10-Formyltetrahydrofolate <=> Tetrahydrofolate. 10-Formyltetrahydrofolate + 5'-Phosphoribosylglycinamide <=> Tetrahydrofolate + 5'-Phosphoribosyl-N-formylglycinamide (R04325, EC 2.1.2.2). Catalysed by phosphoribosylglycinamide formyltransferase 1: FRD01_08025.
* 10-Formyltetrahydrofolate <=> Tetrahydrofolate. 10-Formyltetrahydrofolate + 1-(5'-Phosphoribosyl)-5-amino-4-imidazolecarboxamide <=> Tetrahydrofolate + 1-(5'-Phosphoribosyl)-5-formamido-4-imidazolecarboxamide (R04560, EC 2.1.2.3). Catalysed by phosphoribosylaminoimidazolecarboxamide formyltransferase / IMP cyclohydrolase: purH (FRD01_07260).
* Folate => Tetrahydrofolate. Tetrahydrofolate + 2 NAD+ <=> Folate + 2 NADH + 2 H+ (R00937, EC 1.5.1.3). Catalysed by dihydrofolate reductase: FRD01_20780.
* Folate => Tetrahydrofolate. Tetrahydrofolate + 2 NADP+ <=> Folate + 2 NADPH + 2 H+ (R00940, EC 1.5.1.3). Catalysed by dihydrofolate reductase: FRD01_20780.
* Folate <=> Dihydrofolate. Dihydrofolate + NAD+ <=> Folate + NADH + H+ (R02235, EC 1.5.1.3). Catalysed by dihydrofolate reductase: FRD01_20780.
* Folate <=> Dihydrofolate. Dihydrofolate + NADP+ <=> Folate + NADPH + H+ (R02236, EC 1.5.1.3). Catalysed by dihydrofolate reductase: FRD01_20780.

## Other genes on the map
* gcvP (FRD01_06450): aminomethyl-transferring glycine dehydrogenase [K00281; EC 1.4.4.2]
* lpdA (FRD01_11435): dihydrolipoyl dehydrogenase [K00382; EC 1.8.1.4]
* lpdA (FRD01_11810): dihydrolipoyl dehydrogenase [K00382; EC 1.8.1.4]
* FRD01_17225: dihydrolipoyl dehydrogenase [K00382; EC 1.8.1.4]
* gcvH (FRD01_03090): glycine cleavage system protein GcvH [K02437]

## Modules complete in this genome
* Tetrahydrofolate biosynthesis, GTP => THF (M00126)
* Methionine degradation (M00035)
* Cysteine biosynthesis, homocysteine + serine => cysteine (M00338)
* Glycine cleavage system (M00621)
